# Folate biosynthesis - Mycolicibacterium grossiae
KEGG pathway mgro00790
Organism: Mycolicibacterium grossiae (Prokaryotes > Bacteria > Actinomycetota > Mycolicibacterium)
Derived from the reference map by orthology, which does not show that the pathway is active here.
Class: Metabolism > Metabolism of cofactors and vitamins

## Tetrahydrofolate biosynthesis, GTP => THF (module M00126, partly present)
Step 1: GTP => Formamidopyrimidine nucleoside triphosphate. GTP + H2O <=> Formamidopyrimidine nucleoside triphosphate (R00428, EC 3.5.4.16). Catalysed by GTP cyclohydrolase IA: folE (FZ046_03195).
Step 2: Formamidopyrimidine nucleoside triphosphate => 2,5-Diaminopyrimidine nucleoside triphosphate. Formamidopyrimidine nucleoside triphosphate + H2O <=> 2,5-Diaminopyrimidine nucleoside triphosphate + Formate (R05046, EC 3.5.4.16). Catalysed by GTP cyclohydrolase IA: folE.
Step 3: 2,5-Diaminopyrimidine nucleoside triphosphate <=> 2,5-Diamino-6-(5'-triphosphoryl-3',4'-trihydroxy-2'-oxopentyl)-amino-4-oxopyrimidine (R05048, EC 3.5.4.16). Catalysed by GTP cyclohydrolase IA: folE.
Step 4: 2,5-Diamino-6-(5'-triphosphoryl-3',4'-trihydroxy-2'-oxopentyl)-amino-4-oxopyrimidine => 7,8-Dihydroneopterin 3'-triphosphate. 7,8-Dihydroneopterin 3'-triphosphate + H2O <=> 2,5-Diamino-6-(5'-triphosphoryl-3',4'-trihydroxy-2'-oxopentyl)-amino-4-oxopyrimidine (R04639, EC 3.5.4.16). Catalysed by GTP cyclohydrolase IA: folE.
Step 5: 7,8-Dihydroneopterin 3'-triphosphate => Dihydroneopterin phosphate. Reaction R04638. No gene is listed for this step.
Step 6: Dihydroneopterin phosphate => 7,8-Dihydroneopterin. Reaction R04621. No gene is listed for this step.
Step 7: 7,8-Dihydroneopterin => 6-(Hydroxymethyl)-7,8-dihydropterin. 7,8-Dihydroneopterin <=> Glycolaldehyde + 6-(Hydroxymethyl)-7,8-dihydropterin (R03504, EC 4.1.2.25). Catalysed by 7,8-dihydroneopterin aldolase/epimerase/oxygenase: folB (FZ046_03185).
Step 8: 6-(Hydroxymethyl)-7,8-dihydropterin => 6-Hydroxymethyl-7,8-dihydropterin diphosphate. ATP + 6-(Hydroxymethyl)-7,8-dihydropterin <=> AMP + 6-Hydroxymethyl-7,8-dihydropterin diphosphate (R03503, EC 2.7.6.3). Catalysed by 2-amino-4-hydroxy-6-hydroxymethyldihydropteridine diphosphokinase: folK (FZ046_03180).
Step 9: From the product of step 7: 6-(Hydroxymethyl)-7,8-dihydropterin => Dihydropteroate. 6-(Hydroxymethyl)-7,8-dihydropterin + 4-Aminobenzoate <=> Dihydropteroate + H2O (R03066, EC 2.5.1.15). Catalysed by dihydropteroate synthase: folP (FZ046_03190), folP (FZ046_25935).
Step 10: From the product of step 8: 6-Hydroxymethyl-7,8-dihydropterin diphosphate => Dihydropteroate. 6-Hydroxymethyl-7,8-dihydropterin diphosphate + 4-Aminobenzoate <=> Diphosphate + Dihydropteroate (R03067, EC 2.5.1.15). Catalysed by dihydropteroate synthase: folP.
Step 11: Dihydropteroate => Dihydrofolate. ATP + Dihydropteroate + L-Glutamate <=> ADP + Orthophosphate + Dihydrofolate (R02237, EC 6.3.2.12, 6.3.2.17). Catalysed by dihydrofolate synthase / folylpolyglutamate synthase: FZ046_23460.
Step 12: Dihydrofolate <=> Tetrahydrofolate. Tetrahydrofolate + NAD+ <=> Dihydrofolate + NADH + H+ (R00936, EC 1.5.1.3). Catalysed by dihydrofolate reductase: FZ046_16770. Alternatively: Tetrahydrofolate + NADP+ <=> Dihydrofolate + NADPH + H+ (R00939, EC 1.5.1.3). Catalysed by dihydrofolate reductase: FZ046_16770.

## Molybdenum cofactor biosynthesis, GTP => molybdenum cofactor (module M00880, partly present)
Step 1: GTP => (8S)-3',8-Cyclo-7,8-dihydroguanosine 5'-triphosphate. GTP + S-Adenosyl-L-methionine + Reduced acceptor <=> (8S)-3',8-Cyclo-7,8-dihydroguanosine 5'-triphosphate + 5'-Deoxyadenosine + L-Methionine + Acceptor (R09394, EC 4.1.99.22). Catalysed by GTP 3',8-cyclase: moaA (FZ046_01620).
Step 2: (8S)-3',8-Cyclo-7,8-dihydroguanosine 5'-triphosphate => Precursor Z. (8S)-3',8-Cyclo-7,8-dihydroguanosine 5'-triphosphate + H2O <=> Precursor Z + Diphosphate (R11372, EC 4.6.1.17). Catalysed by cyclic pyranopterin monophosphate synthase: moaC (FZ046_01645).
Step 3: Precursor Z => Molybdopterin. Precursor Z + 2 Thiocarboxy-[sulfur-carrier protein] <=> Molybdopterin + 2 Sulfur-carrier protein (R09395, EC 2.8.1.12). Catalysed by molybdopterin synthase catalytic subunit: FZ046_01635.
Step 4: Molybdopterin => Adenylated molybdopterin. Reaction R09726. No gene is listed for this step.
Step 5: Adenylated molybdopterin => Molybdoenzyme molybdenum cofactor. Adenylated molybdopterin + Molybdate <=> Molybdoenzyme molybdenum cofactor + AMP + H2O (R09735, EC 2.10.1.1). Catalysed by molybdopterin molybdotransferase: FZ046_00410, FZ046_09375.

## Further reactions
- GTP => 2,5-Diamino-6-(5-phospho-D-ribosylamino)pyrimidin-4(3H)-one. GTP + 4 H2O <=> Formate + 2,5-Diamino-6-(5-phospho-D-ribosylamino)pyrimidin-4(3H)-one + 2 Orthophosphate (R00425, EC 3.5.4.25). Catalysed by 3,4-dihydroxy 2-butanone 4-phosphate synthase / GTP cyclohydrolase II: FZ046_18235.
- 7,8-Dihydroneopterin => 7,8-Dihydroxanthopterin. 7,8-Dihydroneopterin + Oxygen <=> 7,8-Dihydroxanthopterin + Formate + Glycolaldehyde (R11037, EC 1.13.11.81). Catalysed by 7,8-dihydroneopterin aldolase/epimerase/oxygenase: folB.
- 7,8-Dihydroneopterin <=> 7,8-Dihydromonapterin (R11073, EC 5.1.99.8). Catalysed by 7,8-dihydroneopterin aldolase/epimerase/oxygenase: folB.
- Dihydrofolate <=> Folate. Dihydrofolate + NAD+ <=> Folate + NADH + H+ (R02235, EC 1.5.1.3). Catalysed by dihydrofolate reductase: FZ046_16770.
- Folate => Tetrahydrofolate. Tetrahydrofolate + 2 NAD+ <=> Folate + 2 NADH + 2 H+ (R00937, EC 1.5.1.3). Catalysed by dihydrofolate reductase: FZ046_16770.
- Tetrahydrofolate <=> THF-L-glutamate. ATP + Tetrahydrofolate + L-Glutamate <=> ADP + Orthophosphate + THF-L-glutamate (R00942, EC 6.3.2.17). Catalysed by dihydrofolate synthase / folylpolyglutamate synthase: FZ046_23460.
- Folate => Tetrahydrofolate. Tetrahydrofolate + 2 NADP+ <=> Folate + 2 NADPH + 2 H+ (R00940, EC 1.5.1.3). Catalysed by dihydrofolate reductase: FZ046_16770.
- Dihydrofolate <=> Folate. Dihydrofolate + NADP+ <=> Folate + NADPH + H+ (R02236, EC 1.5.1.3). Catalysed by dihydrofolate reductase: FZ046_16770.
- 4a-Hydroxytetrahydrobiopterin => Dihydrobiopterin. 4a-Hydroxytetrahydrobiopterin <=> Dihydrobiopterin + H2O (R04734, EC 4.2.1.96). Catalysed by 4a-hydroxytetrahydrobiopterin dehydratase: FZ046_16555, FZ046_26090.
- 7,8-Dihydrobiopterin => Tetrahydrobiopterin. Tetrahydrobiopterin + NADP+ <=> 7,8-Dihydrobiopterin + NADPH + H+ (R11765, EC 1.5.1.3). Catalysed by dihydrofolate reductase: FZ046_16770.
- Molybdoenzyme molybdenum cofactor => Guanylyl molybdenum cofactor. Molybdoenzyme molybdenum cofactor + GTP <=> Guanylyl molybdenum cofactor + Diphosphate (R11581, EC 2.7.7.77). Catalysed by molybdenum cofactor guanylyltransferase: FZ046_23505.
- Chorismate => 4-Amino-4-deoxychorismate. Chorismate + L-Glutamine <=> 4-Amino-4-deoxychorismate + L-Glutamate (R01716, EC 2.6.1.85). Catalysed by para-aminobenzoate synthetase component II: FZ046_06365; para-aminobenzoate synthetase component I: FZ046_00200.
- 4-Amino-4-deoxychorismate => 4-Aminobenzoate. 4-Amino-4-deoxychorismate <=> 4-Aminobenzoate + Pyruvate (R05553, EC 4.1.3.38). Catalysed by 4-amino-4-deoxychorismate lyase: FZ046_02020.
- THF-polyglutamate <=> THF-polyglutamate. ATP + THF-polyglutamate(n) + L-Glutamate <=> ADP + Orthophosphate + THF-polyglutamate(n+1) (R04241, EC 6.3.2.17). Catalysed by dihydrofolate synthase / folylpolyglutamate synthase: FZ046_23460.

## Compounds on the reference map, across all species
GTP; Tetrahydrofolate; 5-Phospho-alpha-D-ribose 1-diphosphate; 4-Hydroxybenzoate; Chorismate; Glycolaldehyde; Dihydrobiopterin; Tetrahydrobiopterin; Dihydrofolate; Folate; 4-Aminobenzoate; Sepiapterin; Dihydropteroate; 5,6,7,8-Tetrahydromethanopterin; 6-(Hydroxymethyl)-7,8-dihydropterin; 2,5-Diamino-6-(5-phospho-D-ribosylamino)pyrimidin-4(3H)-one; Pyrimidodiazepine; 7,8-Dihydrobiopterin; THF-polyglutamate; 6-Pyruvoyltetrahydropterin; 6-Lactoyl-5,6,7,8-tetrahydropterin; 6-Hydroxymethyl-7,8-dihydropterin diphosphate; 7,8-Dihydroneopterin; 7,8-Dihydroneopterin 3'-triphosphate; Formamidopyrimidine nucleoside triphosphate; 2,5-Diaminopyrimidine nucleoside triphosphate; Molybdopterin; Dihydroneopterin phosphate; Neopterin; 7,8-Dihydromethanopterin; 2,5-Diamino-6-(5'-triphosphoryl-3',4'-trihydroxy-2'-oxopentyl)-amino-4-oxopyrimidine; Biopterin; THF-L-glutamate; 4-Amino-4-deoxychorismate; 4a-Hydroxytetrahydrobiopterin; 7-Cyano-7-carbaguanine; 7-Aminomethyl-7-carbaguanine; Molybdoenzyme molybdenum cofactor; Precursor Z; Tetrahydrosarcinapterin; Adenylated molybdopterin; Guanylyl molybdenum cofactor; 6-Carboxy-5,6,7,8-tetrahydropterin; 7-Carboxy-7-carbaguanine; L-threo-Tetrahydrobiopterin; 4-(beta-D-Ribofuranosyl)aniline 5'-phosphate; N-[(7,8-Dihydropterin-6-yl)methyl]-4-(beta-D-ribofuranosyl)aniline 5'-phosphate; 7,8-Dihydroneopterin 2'-phosphate; 7,8-Dihydroneopterin 2',3'-cyclic phosphate; 5,6,7,8-Tetrahydromonapterin; 7,8-Dihydromonapterin; 7,8-Dihydroxanthopterin; 7,8-Dihydromonapterin 3'-triphosphate; 4-(beta-D-Ribofuranosyl)phenol 5'-phosphate; (8S)-3',8-Cyclo-7,8-dihydroguanosine 5'-triphosphate; Cytidylyl molybdenum cofactor; Thio-molybdenum cofactor; 6-(1'-Hydroxy-2'-oxopropyl)-tetrahydropterin

## Related pathways
- Purine metabolism; Benzoate degradation; Phenylalanine, tyrosine and tryptophan biosynthesis; One carbon pool by folate; Methane metabolism
